DNA damage response > DNA repair polymerase activities > DNA polymerase zeta heterodimer > catalytic subunit REV3
Zea mays, MapMan bin assignment (MapMan store resource 537)

Identifier: 14.2.6.1
Parent bin: DNA damage response > DNA repair polymerase activities > DNA polymerase zeta heterodimer

Genes assigned to this bin (1):
- LOC103633541 (DNA polymerase zeta catalytic subunit)
